Creatine biosynthesis in Penicillium subrubescens

Class: Amine and polyamine biosynthesis. Proteins placed by automatic annotation (unreviewed entries).

Other members. Genes: PENSUB_7337 (A0A1Q5TM94)
